L-leucine biosynthesis in Cytospora leucostoma

Class: Amino-acid biosynthesis. Proteins placed by automatic annotation (unreviewed entries).

Sub-pathway: L-leucine from 3-methyl-2-oxobutanoate
Step 2 of 4: 3-isopropylmalate dehydratase (EC 4.2.1.33). Genes: VPNG_03219 (A0A423XEQ6)
  (2R,3S)-3-isopropylmalate = (2S)-2-isopropylmalate [RHEA:32287]
